Organism: [Bacteroides] pectinophilus ATCC 43243
Category: Metabolite Pathway / Metabolic
Propagated by homology from SMP0001902

Proteins
Nudix hydrolase domain-containing protein; ABC transporter; Alpha-1,4 glucan phosphorylase; Aminotransferase

Genes in the diagram
BACPEC_02816, BACPEC_00622, ychF, BACPEC_02079, BACPEC_00223, BACPEC_02183, BACPEC_00503, BACPEC_00583, cinA, BACPEC_02458

Compounds and other labels in the diagram
(2-amino-4-hydroxy-7,8-dihydropteridin-6-yl)methyl diphosphate; 6-hydroxymethyl-7,8-dihydropterin; 7,8-Dihydroneopterin; 7,8-dihydroneopterin 3'-phosphate; 7,8-dihydroneopterin 3'-triphosphate; ABC Transporter; Acyl-ACP; Adenosine monophosphate; Adenosine triphosphate; Adenylyl-molybdopterin; Cyclic pyranopterin monophosphate; Cytidine triphosphate; Cytidylyl molybdenum cofactor; Formic acid; Glycolaldehyde; Guanosine triphosphate; Hydrogen Ion; Magnesium; Molybdate; molybdenum cofactor; Molybdopterin; Phosphate; Protein; Pyrophosphate; thiocarboxylated small subunit of molybdopterin synthase; Water

Summary
GTP, produced in the nucleotide de novo biosyntheis pathway, interacts with a water molecule through a GTP cyclohydrolase resulting in a formate, hydrogen ion and a 7,8-dihydroneopterin 3'-triphosphate. The latter compound interacts with a water molecule through a dihydroneopterin triphosphate pyrophosphohydrolase resulting in the release of a pyrophosphate, a hydrogen ion and a 7,8-dihydroneopterin 3'-phosphate. The latter compound interacts with water spontaneously resulting in the release of a phosphate and a 7,8 dihydroneopterin. The latter compound interacts with a dihydroneopterin aldolase resulting in the release of a glycolaldehyde and a 6-hydroxymethyl-7,8-dihydropterin. This compound then is then diphosphorylated by reacting with a ATP driven 6-hydroxymethyl-7,8-dihydropterin pyrophosphokinase resulting in the release of a hydrogen ion, an AMP and 6-hydroxymethyl-7,8-dihydropterin diphosphate. GTP interacts with a cyclic pyranopterin monophosphate synthase resulting in the release of a diphosphate and a cyclic pyranopterin phosphate. The latter compound interacts with a thiocarboxylated small subunit of molybdopterin synthase (a protein) and a water molecule through a molybdopterin synthase resulting in the release of 4 hydrogen ions, 2 small subunits of molybdopterin synthase and a molybdopterin. The molybdopterin interacts with an ATP and a hydrogen ion through a molybdopterin adenylyltransferase resulting in the release of a diphosphate and a molybdopterin adenine dinucleotide. The latter compound is then metabolized by a hydrogen ion and a molybdate through a molybdopterin molybdenumtransferase resulting in the release of an AMP, a water molecule and a molybdopterin cofactor. The molybdopterin cofactor can procede to the guanylyl molybdenum cofactor biosynthesis pathway or it can be metabolized into a cytidylyl molybdenum cofactor by interacting with a CTP and a hydrogen ion through a molybdenym cofactor cytidylyltransferase resulting in the release of a pyrophosphate and a cytidyllyl molybdenum cofactor

Pathway: GTP Degradation and Molybdenum Cofactor Biosynthesis (SMP0457347)